Notch signaling pathway - Vicugna pacos (alpaca)
KEGG pathway vpc04330
Organism: Vicugna pacos (alpaca) (Eukaryotes > Animals > Mammals > Artiodactyla)
The steps and any description are KEGG's general ones. This genome's genes are matched to them by orthology.
Class: Environmental Information Processing > Signal transduction

The Notch signaling pathway is an evolutionarily conserved, intercellular signaling mechanism essential for proper embryonic development in all metazoan organisms in the Animal kingdom. The Notch proteins (Notch1-Notch4 in vertebrates) are single-pass receptors that are activated by the Delta (or Delta-like) and Jagged/Serrate families of membrane-bound ligands. They are transported to the plasma membrane as cleaved, but otherwise intact polypeptides. Interaction with ligand leads to two additional proteolytic cleavages that liberate the Notch intracellular domain (NICD) from the plasma membrane. The NICD translocates to the nucleus, where it forms a complex with the DNA binding protein CSL, displacing a histone deacetylase (HDAc)-co-repressor (CoR) complex from CSL. Components of an activation complex, such as MAML1 and histone acetyltransferases (HATs), are recruited to the NICD-CSL complex, leading to the transcriptional activation of Notch target genes.

[Interactions and regulation (reference wiring, genes placed by orthology)]
- Key: -> activation, -| inhibition, => induced expression, =| repressed expression, --- binding, -+- dissociation, ..> indirect effect, -/- lost interaction, ... state change.
- LFNG/MFNG/RFNG -> NOTCH1 group (NOTCH1, NOTCH2, NOTCH3, NOTCH4) (inhibition)
- NOTCH1 group -> DTX2 group (DTX2, DTX3, DTX3L, DTX4, DTX1)
- NOTCH1 group is linked to RBPJL/RBPJ via Notch intracellular domain
- RBPJL/RBPJ => HES1/HES5; PTCRA; HEYL/HEY1/HEY2
- RBPJL/RBPJ --- SNW1
- DLL4/DLL1/DLL3 -> NOTCH1 group
- JAG1/JAG2 -> NOTCH1 group (inhibition)
- ADAM17 -> NOTCH1 group
- NUMB/NUMBL -| NOTCH1 group
- ITCH -| NOTCH1 group (ubiquitination)
- the complex of APH1A/APH1B + PSEN1/PSEN2 + PSENEN + NCSTN -> NOTCH1 group
- the complex of EP300 group (EP300, CREBBP, KAT2B, KAT2A) + MAML3/MAML1/MAML2 -> RBPJL/RBPJ
- DVL2/DVL3 -| NOTCH1 group
- SPEN -| RBPJL/RBPJ
- the complex of HDAC1/HDAC2 + CTBP2/CTBP1 -| RBPJL/RBPJ
- HES1 -| RBPJL/RBPJ
- the complex of HDAC1/HDAC2 + TLE1 group (TLE1, TLE4, TLE3, TLE2, TLE6, TLE7) -| RBPJL/RBPJ
- the complex of HDAC1/HDAC2 + CIRSR + NCOR2 -| RBPJL/RBPJ
- ATXN1/ATXN1L -| RBPJL/RBPJ

[Genes]
- DVL2 (102538407): segment polarity protein dishevelled [K02353]
- DVL3 (102542594): segment polarity protein dishevelled [K02353]
- NOTCH1 (102541356): Notch 1 [K02599]
- CTBP2 (102532190): C-terminal-binding protein 2 isoform X1 [K04496; EC 1.1.1.428]
- CTBP1 (102533441): C-terminal-binding protein 1 isoform X1 [K04496; EC 1.1.1.428]
- TLE1 (102526691): groucho [K04497]
- TLE4 (102526946): groucho [K04497]
- TLE3 (102533049): groucho [K04497]
- TLE2 (102539349): groucho [K04497]
- TLE6 (102539905): groucho [K04497]
- TLE7 (116281956): groucho [K04497]
- EP300 (102531948): histone acetyltransferase p300 [K04498; EC 2.3.1.48]
- CREBBP (102535153): LOW QUALITY PROTEIN: CREB-binding protein [K04498; EC 2.3.1.48]
- PSEN1 (102531879): presenilin-1 isoform X1 [K04505; EC 3.4.23.-]
- PSEN2 (102524839): presenilin-2 isoform X4 [K04522; EC 3.4.23.-]
- ITCH (102527039): E3 ubiquitin-protein ligase Itchy homolog [K05632; EC 2.3.2.26]
- LFNG (102527071): beta-1,3-N-acetylglucosaminyltransferase lunatic fringe [K05948; EC 2.4.1.222]
- MFNG (102542233): beta-1,3-N-acetylglucosaminyltransferase manic fringe [K05948; EC 2.4.1.222]
- RFNG (102546125): beta-1,3-N-acetylglucosaminyltransferase radical fringe isoform X1 [K05948; EC 2.4.1.222]
- DLL4 (102525424): delta [K06051]
- DLL1 (102543002): delta [K06051]
- DLL3 (102544719): delta [K06051]
- JAG1 (102532281): jagged-1 [K06052]
- RBPJL (102534327): recombining binding protein suppressor of hairless [K06053]
- RBPJ (102545466): recombining binding protein suppressor of hairless [K06053]
- HES1 (102529913): transcription factor HES-1 [K06054]
- HES5 (116278399): hairy and enhancer of split 5 [K06055]
- PTCRA (102543701): pre T-cell antigen receptor alpha [K06056]
- NUMB (102530460): numb [K06057]
- NUMBL (102543015): numb [K06057]
- DTX2 (102527283): probable E3 ubiquitin-protein ligase DTX2 isoform X1 [K06058; EC 2.3.2.27]
- DTX3 (102529212): probable E3 ubiquitin-protein ligase DTX3 isoform X1 [K06058; EC 2.3.2.27]
- DTX3L (102530253): E3 ubiquitin-protein ligase DTX3L [K06058; EC 2.3.2.27]
- DTX4 (102531498): LOW QUALITY PROTEIN: E3 ubiquitin-protein ligase DTX4 [K06058; EC 2.3.2.27]
- DTX1 (102538246): E3 ubiquitin-protein ligase DTX1 [K06058; EC 2.3.2.27]
- ADAM17 (102542735): disintegrin and metalloproteinase domain-containing protein 17 isoform X2 [K06059; EC 3.4.24.86]
- MAML3 (102524748): mastermind [K06061]
- MAML1 (102528143): mastermind [K06061]
- MAML2 (102541986): mastermind [K06061]
- KAT2B (102527393): histone acetyltransferase KAT2B [K06062; EC 2.3.1.48]
- KAT2A (102543521): LOW QUALITY PROTEIN: histone acetyltransferase KAT2A [K06062; EC 2.3.1.48]
- SNW1 (102540397): SNW domain-containing protein 1 [K06063]
- NCOR2 (102540902): nuclear receptor co-repressor 2 [K06065]
- CIRSR (102540147): CBF1 interacting corepressor [K06066]
- HDAC1 (102531069): histone deacetylase 1 [K06067; EC 3.5.1.98]
- HDAC2 (102540818): histone deacetylase 2 [K06067; EC 3.5.1.98]
- PSENEN (102528413): presenilin enhancer 2 [K06170]
- NCSTN (102544633): nicastrin [K06171]
- APH1A (102540611): gamma-secretase subunit APH-1 [K06172]
- APH1B (102541143): gamma-secretase subunit APH-1 [K06172]
- HEYL (102530006): hairy and enhancer of split related with YRPW motif [K09091]
- HEY1 (102536481): hairy and enhancer of split related with YRPW motif [K09091]
- HEY2 (102538822): hairy and enhancer of split related with YRPW motif [K09091]
- NOTCH2 (102529621): Notch 2 [K20994]
- NOTCH3 (102531848): Notch 3 [K20995]
- NOTCH4 (102533147): Notch 4 [K20996]
- JAG2 (102532500): jagged-2 [K21635]
- ATXN1 (102541516): ataxin-1 [K23616]
- ATXN1L (102542516): ataxin-1 [K23616]
- SPEN (102538278): Msx2-interacting protein [K25100]
